Lipopolysaccharide Biosynthesis / Recycling in Halomonas salina B6
Subsystem of EMBL GEMs Halomonas salina B6, a genome-scale metabolic model of Halomonas salina B6. It holds 35 reactions and 22 genes.
The model file names no subsystems; reactions are grouped by the subsystem or pathway that their identifiers have in BiGG, VMH, KEGG or MetaCyc, so a group may be only a fragment of its pathway.

- D-Arabinose 5-phosphate + H2O + Phosphoenolpyruvate → 3-Deoxy-D-manno-octulosonate 8-phosphate + Phosphate in the cytosol. 3-deoxy -D-manno-octulosonic -acid 8-phosphate synthase (EC 2.5.1.55), encoded by WP_040185143.1.
- H2O + 3-Deoxy-D-manno-octulosonate 8-phosphate → 3-Deoxy-D-manno-2-octulosonate + Phosphate in the cytosol. 3-deoxy-manno-octulosonate-8-phosphatase (EC 3.1.3.45), encoded by WP_040187591.1.
- CTP + 3-Deoxy-D-manno-2-octulosonate → CMP-3-deoxy-D-manno-octulosonate + Diphosphate in the cytosol. 3-deoxy-manno-octulosonate cytidylyltransferase (EC 2.7.7.38), encoded by WP_040187515.1.
- CMP-3-deoxy-D-manno-octulosonate + 2,3,2'3'-Tetrakis(beta-hydroxymyristoyl)-D-glucosaminyl-1,6-beta-D-glucosamine 1,4'-bisphosphate → CMP + H+ + KDO-lipid IV(A) in the cytosol. 3-deoxy-D-manno-octulosonic acid transferase (EC 2.4.99.12), encoded by WP_040183637.1.
- CMP-3-deoxy-D-manno-octulosonate + KDO-lipid IV(A) → CMP + H+ + KDO(2)-lipid IV(A) in the cytosol. 3-deoxy-D-manno-octulosonic acid transferase (EC 2.4.99.13), encoded by WP_040183637.1.
- Dodecanoyl-ACP (n-C12:0ACP) + KDO(2)-lipid IV(A) → Acyl carrier protein + KDO(2)-lipid IV(A) with laurate in the cytosol. Endotoxin Synthesis (lauroyl transferase) (EC 2.3.1.241), encoded by WP_040184648.1.
- (R)-3-Hydroxytetradecanoyl-[acyl-carrier protein] + UDP-N-acetyl-D-glucosamine ⇌ Acyl carrier protein + UDP-3-O-(3-hydroxytetradecanoyl)-N-acetylglucosamine in the cytosol. UDP-N-acetylglucosamine acyltransferase (EC 2.3.1.129), encoded by WP_040185045.1 or (WP_008956801.1 and WP_040185045.1).
- H2O + UDP-3-O-(3-hydroxytetradecanoyl)-N-acetylglucosamine → Acetate + UDP-3-O-(3-hydroxytetradecanoyl)-D-glucosamine in the cytosol. UDP-3-O-acetylglucosamine deacetylase (EC 3.5.1.108), encoded by WP_040187579.1.
- (R)-3-Hydroxytetradecanoyl-[acyl-carrier protein] + UDP-3-O-(3-hydroxytetradecanoyl)-D-glucosamine → Acyl carrier protein + H+ + UDP-2,3-bis(3-hydroxytetradecanoyl)glucosamine in the cytosol. UDP-3-O-(3-hydroxymyristoyl)glucosamine acyltransferase (EC 2.3.1.191), encoded by WP_040185039.1.
- 2,3-Bis(3-hydroxytetradecanoyl)-beta-D-glucosaminyl 1-phosphate + UDP-2,3-bis(3-hydroxytetradecanoyl)glucosamine → H+ + Lipid A Disaccharide + UDP in the cytosol. Lipid A disaccaride synthase (EC 2.4.1.182), encoded by WP_040185047.1.
- ATP + Lipid A Disaccharide → ADP + H+ + 2,3,2'3'-Tetrakis(beta-hydroxymyristoyl)-D-glucosaminyl-1,6-beta-D-glucosamine 1,4'-bisphosphate in the cytosol. Tetraacyldisaccharide 4'kinase (EC 2.7.1.130), encoded by WP_040187519.1.
- H2O + UDP-2,3-bis(3-hydroxytetradecanoyl)glucosamine → 2 H+ + 2,3-Bis(3-hydroxytetradecanoyl)-beta-D-glucosaminyl 1-phosphate + UMP in the cytosol. UDP-sugar hydrolase (EC 3.6.1.54), encoded by WP_040186924.1.
- KDO(2)-lipid IV(A) with laurate + Myristoyl-ACP (n-C14:0ACP) → Acyl carrier protein + KDO(2)-lipid (A) in the cytosol. Endotoxin Synthesis (myristoyl transferase) (EC 2.3.1.243), no gene assigned.
- ADP-L-glycero-D-manno-heptose + KDO(2)-lipid (A) → ADP + H+ + Heptosyl-kdo2-lipidA in the cytosol. Heptosyltransferase I (LPS core synthesis) (EC 2.4), no gene assigned.
- ADP-L-glycero-D-manno-heptose + Heptosyl-kdo2-lipidA → ADP + H+ + Heptosyl-heptosyl-kdo2-lipidA in the cytosol. Heptosyltransferase II (LPS core synthesis) (EC 2), encoded by WP_040183635.1 or WP_052448539.1.
- Heptosyl-heptosyl-kdo2-lipidA + UDPglucose → H+ + UDP + Glucosyl-heptosyl-heptosyl-kdo2-lipidA in the cytosol. Glucosyltransferase (LPS core synthesis) (glucosyl-(1->4Hep1)-heptosyl-(1->3)-heptosyl-(1->5)-kdo2-lipidA), encoded by WP_040183633.1.
- ADP-L-glycero-D-manno-heptose + Glucosyl-heptosyl-heptosyl-kdo2-lipidA → ADP + H+ + Heptosyl-glucosyl-heptosyl-heptosyl-kdo2-lipidA in the cytosol. Heptosyltransferase (LPS core synthesis) (heptosyl-(1->3Hep2)-glucosyl-(1->4Hep1)-heptosyl-(1->3)-heptosyl-(1->5)-kdo2-lipidA), no gene assigned.
- ATP [cytosol] + H2O [cytosol] + Heptosyl-glucosyl-heptosyl-heptosyl-kdo2-lipidA [cytosol] → ADP [cytosol] + H+ [cytosol] + Phosphate [cytosol] + Heptosyl-glucosyl-heptosyl-heptosyl-kdo2-lipidA [periplasm]. Geobacter metallireucens modelified lipid A transport via ABC system (periplasm), encoded by WP_040187375.1.
- Undecaprenyl phosphate-4-amino-4-deoxy-L-arabinose + Heptosyl-glucosyl-heptosyl-heptosyl-kdo2-lipidA → Undecaprenyl phosphate + 4-Amino-4-deoxy-L-arabinose modified core oligosaccharide lipid A (G. metallireducens, variant 1) in the periplasm. 4-amino-4-deoxy-L-arabinotransferase (LPS lipid A modification, periplasmic face of membrane)), no gene assigned.
- ATP [cytosol] + H2O [cytosol] + 4-Amino-4-deoxy-L-arabinose modified core oligosaccharide lipid A (G. metallireducens, variant 1) [periplasm] → ADP [cytosol] + H+ [cytosol] + Phosphate [cytosol] + 4-Amino-4-deoxy-L-arabinose modified core oligosaccharide lipid A (G. metallireducens, variant 1) [extracellular space]. G. metallireducens core lipid A transport via ABC system (periplasm to extracellular), no gene assigned.
- Undecaprenyl phosphate [periplasm] → Undecaprenyl phosphate [cytosol]. Undecaprenyl phosphate transport (cytoplasm to periplasm), no gene assigned.
- ATP [cytosol] + H2O [cytosol] + KDO(2)-lipid (A) [cytosol] → ADP [cytosol] + H+ [cytosol] + Phosphate [cytosol] + KDO(2)-lipid (A) [periplasm]. Lipid A transport via ABC system (periplasm), encoded by WP_040187375.1.
- KDO(2)-lipid (A) [periplasm] → KDO(2)-lipid (A) [extracellular space]. Lipid A transport via vector (periplasm to extracellular), no gene assigned.
- Cis-hexadec-9-enoyl-[acyl-carrier protein] (n-C16:1) + KDO(2)-lipid IV(A) → Acyl carrier protein + KDO(2)-lipid IV(A) with palmitoleoyl in the cytosol. Endotoxin Synthesis (palmitoleoyl ACP), encoded by WP_040184648.1.
- KDO(2)-lipid IV(A) with palmitoleoyl + Myristoyl-ACP (n-C14:0ACP) → Acyl carrier protein + Cold adapted KDO(2)-lipid (A) in the cytosol. Endotoxin Synthesis (myristoyl transferase), no gene assigned.
- ATP [cytosol] + H2O [cytosol] + Cold adapted KDO(2)-lipid (A) [cytosol] → ADP [cytosol] + H+ [cytosol] + Phosphate [cytosol] + Cold adapted KDO(2)-lipid (A) [periplasm]. Lipid (cold) A transport via ABC system (periplasm), encoded by WP_040187375.1.
- Cold adapted KDO(2)-lipid (A) [periplasm] → Cold adapted KDO(2)-lipid (A) [extracellular space]. Cold lipid A transport via vector (periplasm to extracellular), no gene assigned.
- Sedoheptulose 7-phosphate → D-Glycero-D-manno-heptose 7-phosphate in the cytosol. Sedoheptulose 7-phosphate isomerase (EC 5.3.1.28), encoded by WP_040184614.1 or WP_040187557.1.
- ATP + D-Glycero-D-manno-heptose 7-phosphate → ADP + D-Glycero-D-manno-heptose 1,7-bisphosphate + H+ in the cytosol. D-glycero-D-manno-heptose 7-phosphate kinase, encoded by WP_040183636.1 or WP_040187317.1.
- D-Glycero-D-manno-heptose 1,7-bisphosphate + H2O → D-Glycero-D-manno-heptose 1-phosphate + Phosphate in the cytosol. D-glycero-D-manno-heptose 1,7-bisphosphate phosphatase, no gene assigned.
- ATP + D-Glycero-D-manno-heptose 1-phosphate + H+ → ADP-D-glycero-D-manno-heptose + Diphosphate in the cytosol. D-glycero-D-manno-hepose 1-phosphate adenyltransferase (EC 2.7.7.70), encoded by WP_040183636.1 or WP_040187317.1.
- ADP-D-glycero-D-manno-heptose → ADP-L-glycero-D-manno-heptose in the cytosol. ADP-D-glycero-D-manno-heptose epimerase (EC 5.1.3.20), encoded by WP_040183629.1.
- NAD+ + UDP-D-glucuronate → CO2 + NADH + UDP-4-keto-pyranose in the cytosol. UDP-glucuronate C-4'' decarboxylase (EC 1.1.1.305), encoded by WP_082042648.1.
- L-Glutamate + UDP-4-keto-pyranose ⇌ 2-Oxoglutarate + Uridine 5''-diphospho-{beta}-4-deoxy-4-amino-L-arabinose in the cytosol. UDP-4''-ketopentose:UDP-4-amino-4-deoxy-L-arabinose aminotransferase (EC 2.6.1.87), no gene assigned.
- Undecaprenyl phosphate-4-amino-4-deoxy-L-arabinose [cytosol] → Undecaprenyl phosphate-4-amino-4-deoxy-L-arabinose [periplasm]. Transport (cytoplasm to periplasm), no gene assigned.

Genes: WP_040183629.1, WP_040184648.1, WP_040183633.1, WP_040187375.1, WP_040183636.1, WP_040187317.1, WP_040183635.1, WP_052448539.1, WP_040187515.1, WP_040187591.1, WP_040185143.1, WP_040185047.1, WP_040183637.1, WP_040184614.1, WP_040187557.1, WP_040187519.1, WP_040185039.1, WP_040185045.1, WP_008956801.1, WP_082042648.1, WP_040187579.1, WP_040186924.1